Siroheme biosynthesis in [Clostridium] saccharolyticum WM1

Class: Porphyrin-containing compound metabolism. Proteins placed by automatic annotation (unreviewed entries).

Sub-pathway: sirohydrochlorin from precorrin-2
Step 1 of 1: precorrin-2 dehydrogenase (EC 1.3.1.76). Genes: Closa_3082 (D9R7W1)
  precorrin-2 + NAD(+) = sirohydrochlorin + NADH + 2 H(+) [RHEA:15613]
